Clusters of the STRING functional association network
Organism: Enterobacter kobei

Mixed, incl. Reactive oxygen species metabolic process, and Thioredoxin domain: OLR19210.1 (Superoxide dismutase); fieF (Divalent metal cation transporter FieF); OLR19987.1 (Peroxiredoxin); copA (Cu+ exporting ATPase); OLR20205.1 (Peroxiredoxin); OLR20206.1 (Alkyl hydroperoxide reductase subunit F); fur (Ferric iron uptake transcriptional regulator); OLR20493.1 (Thioredoxin-disulfide reductase); OLR20789.1 (Catalase HPII); OLR20849.1 (Superoxide dismutase); tpx (Lipid hydroperoxide peroxidase); OLR21762.1 (DJ-1 family protein); OLR21610.1 (Transcriptional regulator); OLR17714.1 (Fe-S-cluster oxidoreductase); OLR17757.1 (Catalase); OLR18400.1 (Zinc transporter ZupT); OLR18498.1 (Protease); trxA (Thioredoxin); zntA (P-type ATPase involved in the export of lead, cadmium, zinc and mercur)
Mixed, incl. Redox-active center, and Catalase-related immune-responsive: OLR19987.1 (Peroxiredoxin); OLR20205.1 (Peroxiredoxin); OLR20206.1 (Alkyl hydroperoxide reductase subunit F); fur (Ferric iron uptake transcriptional regulator); OLR20493.1 (Thioredoxin-disulfide reductase); OLR20789.1 (Catalase HPII); tpx (Lipid hydroperoxide peroxidase); OLR21762.1 (DJ-1 family protein); OLR17714.1 (Fe-S-cluster oxidoreductase); OLR17757.1 (Catalase); OLR18498.1 (Protease); trxA (Thioredoxin)
Peroxiredoxin, C-terminal, and Pyridine nucleotide-disulphide oxidoreductase, class-II, active site: OLR19987.1 (Peroxiredoxin); OLR20205.1 (Peroxiredoxin); OLR20206.1 (Alkyl hydroperoxide reductase subunit F); fur (Ferric iron uptake transcriptional regulator); OLR20493.1 (Thioredoxin-disulfide reductase); trxA (Thioredoxin)
Mixed, incl. Heavy-metal-associated domain, and Superoxide dismutase activity: OLR19210.1 (Superoxide dismutase); fieF (Divalent metal cation transporter FieF); copA (Cu+ exporting ATPase); OLR20849.1 (Superoxide dismutase); OLR21610.1 (Transcriptional regulator); OLR18400.1 (Zinc transporter ZupT); zntA (P-type ATPase involved in the export of lead, cadmium, zinc and mercur)
Iron-sulfur cluster assembly, and TerB-like: djlA (Molecular chaperone DjlA); erpA (Iron-sulfur cluster insertion protein ErpA); sufA (Fe-S cluster assembly scaffold SufA); OLR20823.1 (Fe-S cluster assembly protein SufB); OLR20824.1 (Fe-S cluster assembly ATPase SufC); OLR20825.1 (FeS cluster assembly protein SufD); sufS (Bifunctional cysteine desulfurase/selenocysteine lyase); sufE (Cysteine desufuration protein SufE); OLR20828.1 (Murein L,D-transpeptidase); OLR17924.1 (Fe-S assembly protein IscX); fdx (Ferredoxin, 2Fe-2S type, ISC system); hscB (Co-chaperone HscB); iscA (Iron-sulfur cluster assembly protein IscA); nifU (Fe-S cluster assembly scaffold IscU); iscS (IscS subfamily cysteine desulfurase); iscR (Fe-S cluster assembly transcriptional regulator IscR); OLR18152.1 (Cysteine sulfinate desulfinase); csdE (Cysteine desulfurase, sulfur acceptor subunit CsdE); cyaY (Iron donor protein CyaY); nfuA (Fe-S biogenesis protein NfuA)
Iron-sulfur cluster assembly, and TerB-like: djlA (Molecular chaperone DjlA); OLR17924.1 (Fe-S assembly protein IscX); fdx (Ferredoxin, 2Fe-2S type, ISC system); hscB (Co-chaperone HscB); iscA (Iron-sulfur cluster assembly protein IscA); nifU (Fe-S cluster assembly scaffold IscU); iscS (IscS subfamily cysteine desulfurase); iscR (Fe-S cluster assembly transcriptional regulator IscR); cyaY (Iron donor protein CyaY); nfuA (Fe-S biogenesis protein NfuA)
[2Fe-2S] cluster assembly, and FeS cluster insertion protein: fdx (Ferredoxin, 2Fe-2S type, ISC system); hscB (Co-chaperone HscB); iscA (Iron-sulfur cluster assembly protein IscA); nifU (Fe-S cluster assembly scaffold IscU); iscS (IscS subfamily cysteine desulfurase)
Iron-sulfur cluster assembly complex, and Cysteine desulfurase, SufS: OLR20823.1 (Fe-S cluster assembly protein SufB); OLR20824.1 (Fe-S cluster assembly ATPase SufC); OLR20825.1 (FeS cluster assembly protein SufD); sufS (Bifunctional cysteine desulfurase/selenocysteine lyase); sufE (Cysteine desufuration protein SufE)
Mixed, incl. Bax inhibitor 1-related, and Peptidase M48: OLR19444.1 (Hypothetical protein); OLR19445.1 (Hypothetical protein); msrA (Peptide-methionine (S)-S-oxide reductase); OLR19735.1 (Metalloprotease); OLR20375.1 (Hypothetical protein); OLR20559.1 (BAX inhibitor protein); msrB (Peptide-methionine (R)-S-oxide reductase); htpX (Zinc metalloprotease HtpX); OLR17886.1 (Hypothetical protein); OLR18233.1 (Hemolysin III family protein)
Mixed, incl. Bax inhibitor 1-related, and Peptidase M48: OLR19444.1 (Hypothetical protein); OLR19445.1 (Hypothetical protein); OLR19735.1 (Metalloprotease); OLR20375.1 (Hypothetical protein); OLR17886.1 (Hypothetical protein)
Oxidoreductase activity, acting on a sulfur group of donors, disulfide as acceptor, and Bax inhibitor 1-related: msrA (Peptide-methionine (S)-S-oxide reductase); OLR20559.1 (BAX inhibitor protein); msrB (Peptide-methionine (R)-S-oxide reductase); htpX (Zinc metalloprotease HtpX); OLR18233.1 (Hemolysin III family protein)
Polysaccharide biosynthetic process, and O-Antigen nucleotide sugar biosynthesis: OLR21185.1 (UTP--glucose-1-phosphate uridylyltransferase); OLR21430.1 (Hypothetical protein); OLR21779.1 (LPS O-antigen chain length determinant protein WzzB); OLR21632.1 (Protein CapI); OLR21633.1 (Hypothetical protein); OLR21634.1 (UDP-glucose 6-dehydrogenase); OLR21636.1 (Hypothetical protein); OLR21637.1 (Hypothetical protein); OLR17605.1 (Hypothetical protein); OLR17606.1 (Hypothetical protein); OLR17607.1 (Aminotransferase); OLR17608.1 (dTDP-6-deoxy-3,4-keto-hexulose isomerase); OLR17609.1 (Glucose-1-phosphate thymidylyltransferase); OLR19069.1 (dTDP-glucose 4,6-dehydratase); OLR17610.1 (GalU regulator GalF); OLR17611.1 (UDP-N-acetylglucosamine 4-epimerase); OLR17612.1 (Colanic acid biosynthesis protein WcaM); OLR17613.1 (Colanic acid biosynthesis glycosyltransferase WcaL); OLR17614.1 (Colanic acid biosynthesis pyruvyl transferase WcaK); OLR17615.1 (Colanic acid exporter); OLR17616.1 (Undecaprenyl-phosphate glucose phosphotransferase); OLR17617.1 (Phosphomannomutase); OLR17618.1 (Mannose-1-phosphate guanylyltransferase/mannose-6-phosphate isomerase); OLR17619.1 (Colanic acid biosynthesis glycosyltransferase WcaI); OLR17620.1 (GDP-mannose mannosyl hydrolase); fcl (GDP-fucose synthetase); gmd (GDP-mannose 4,6-dehydratase); OLR17623.1 (Colanic acid biosynthesis acetyltransferase WcaF); wcaE (Colanic acid biosynthesis glycosyltransferase WcaE); wcaD (Putative colanic acid polymerase WcaD); wcaC (Colanic acid biosynthesis glycosyltransferase WcaC); OLR17628.1 (Colanic acid biosynthesis glycosyltransferase WcaA); OLR17629.1 (Tyrosine-protein kinase); OLR17630.1 (Protein tyrosine phosphatase); OLR17631.1 (Polysaccharide export protein Wza); OLR17668.1 (Fe-S-binding ATPase); glmM (Phosphoglucosamine mutase); glmU (UDP-N-acetylglucosamine diphosphorylase/glucosamine-1-phosphate N-acet); glmS (Glutamine--fructose-6-phosphate aminotransferase); wecA (Undecaprenyl-phosphate alpha-N-acetylglucosaminyl 1-phosphate transfer); wzzE (Polysaccharide chain length modulation protein); wecB (UDP-N-acetylglucosamine 2-epimerase); wecC (UDP-N-acetyl-D-mannosamine dehydrogenase); OLR18782.1 (TDP-D-fucosamine acetyltransferase); wecE (dTDP-4-amino-4,6-dideoxygalactose transaminase); wzxE (O-antigen translocase); wecF (4-alpha-L-fucosyltransferase); wzyE (Enterobacterial common antigen polymerase); wecG (Lipopolysaccharide N-acetylmannosaminouronosyltransferase); OLR18787.1 (Amino acid permease)
O-Antigen nucleotide sugar biosynthesis, and Lipopolysaccharide biosynthetic process: OLR21185.1 (UTP--glucose-1-phosphate uridylyltransferase); OLR21634.1 (UDP-glucose 6-dehydrogenase); OLR17605.1 (Hypothetical protein); OLR17606.1 (Hypothetical protein); OLR17607.1 (Aminotransferase); OLR17608.1 (dTDP-6-deoxy-3,4-keto-hexulose isomerase); OLR17609.1 (Glucose-1-phosphate thymidylyltransferase); OLR19069.1 (dTDP-glucose 4,6-dehydratase); OLR17610.1 (GalU regulator GalF); OLR17611.1 (UDP-N-acetylglucosamine 4-epimerase); OLR17612.1 (Colanic acid biosynthesis protein WcaM); OLR17613.1 (Colanic acid biosynthesis glycosyltransferase WcaL); OLR17614.1 (Colanic acid biosynthesis pyruvyl transferase WcaK); OLR17615.1 (Colanic acid exporter); OLR17616.1 (Undecaprenyl-phosphate glucose phosphotransferase); OLR17617.1 (Phosphomannomutase); OLR17618.1 (Mannose-1-phosphate guanylyltransferase/mannose-6-phosphate isomerase); OLR17619.1 (Colanic acid biosynthesis glycosyltransferase WcaI); OLR17620.1 (GDP-mannose mannosyl hydrolase); fcl (GDP-fucose synthetase); gmd (GDP-mannose 4,6-dehydratase); OLR17623.1 (Colanic acid biosynthesis acetyltransferase WcaF); wcaE (Colanic acid biosynthesis glycosyltransferase WcaE); wcaD (Putative colanic acid polymerase WcaD); wcaC (Colanic acid biosynthesis glycosyltransferase WcaC); OLR17628.1 (Colanic acid biosynthesis glycosyltransferase WcaA); OLR17629.1 (Tyrosine-protein kinase); OLR17630.1 (Protein tyrosine phosphatase); OLR17631.1 (Polysaccharide export protein Wza); OLR17668.1 (Fe-S-binding ATPase); glmM (Phosphoglucosamine mutase); glmU (UDP-N-acetylglucosamine diphosphorylase/glucosamine-1-phosphate N-acet); glmS (Glutamine--fructose-6-phosphate aminotransferase); wecA (Undecaprenyl-phosphate alpha-N-acetylglucosaminyl 1-phosphate transfer); wzzE (Polysaccharide chain length modulation protein); wecB (UDP-N-acetylglucosamine 2-epimerase); wecC (UDP-N-acetyl-D-mannosamine dehydrogenase); OLR18782.1 (TDP-D-fucosamine acetyltransferase); wecE (dTDP-4-amino-4,6-dideoxygalactose transaminase); wzxE (O-antigen translocase); wecF (4-alpha-L-fucosyltransferase); wzyE (Enterobacterial common antigen polymerase); wecG (Lipopolysaccharide N-acetylmannosaminouronosyltransferase); OLR18787.1 (Amino acid permease)
O-Antigen nucleotide sugar biosynthesis, and Lipopolysaccharide biosynthetic process: OLR21185.1 (UTP--glucose-1-phosphate uridylyltransferase); OLR21634.1 (UDP-glucose 6-dehydrogenase); OLR17606.1 (Hypothetical protein); OLR17607.1 (Aminotransferase); OLR17608.1 (dTDP-6-deoxy-3,4-keto-hexulose isomerase); OLR17609.1 (Glucose-1-phosphate thymidylyltransferase); OLR19069.1 (dTDP-glucose 4,6-dehydratase); OLR17610.1 (GalU regulator GalF); OLR17611.1 (UDP-N-acetylglucosamine 4-epimerase); OLR17612.1 (Colanic acid biosynthesis protein WcaM); OLR17613.1 (Colanic acid biosynthesis glycosyltransferase WcaL); OLR17614.1 (Colanic acid biosynthesis pyruvyl transferase WcaK); OLR17615.1 (Colanic acid exporter); OLR17616.1 (Undecaprenyl-phosphate glucose phosphotransferase); OLR17617.1 (Phosphomannomutase); OLR17618.1 (Mannose-1-phosphate guanylyltransferase/mannose-6-phosphate isomerase); OLR17619.1 (Colanic acid biosynthesis glycosyltransferase WcaI); OLR17620.1 (GDP-mannose mannosyl hydrolase); fcl (GDP-fucose synthetase); gmd (GDP-mannose 4,6-dehydratase); OLR17623.1 (Colanic acid biosynthesis acetyltransferase WcaF); wcaE (Colanic acid biosynthesis glycosyltransferase WcaE); wcaD (Putative colanic acid polymerase WcaD); wcaC (Colanic acid biosynthesis glycosyltransferase WcaC); OLR17628.1 (Colanic acid biosynthesis glycosyltransferase WcaA); OLR17629.1 (Tyrosine-protein kinase); OLR17630.1 (Protein tyrosine phosphatase); OLR17631.1 (Polysaccharide export protein Wza); glmM (Phosphoglucosamine mutase); glmU (UDP-N-acetylglucosamine diphosphorylase/glucosamine-1-phosphate N-acet); glmS (Glutamine--fructose-6-phosphate aminotransferase)
Mixed, incl. NADP+ binding, and Slime layer organization: OLR17616.1 (Undecaprenyl-phosphate glucose phosphotransferase); OLR17619.1 (Colanic acid biosynthesis glycosyltransferase WcaI); OLR17620.1 (GDP-mannose mannosyl hydrolase); fcl (GDP-fucose synthetase); gmd (GDP-mannose 4,6-dehydratase); OLR17623.1 (Colanic acid biosynthesis acetyltransferase WcaF); wcaE (Colanic acid biosynthesis glycosyltransferase WcaE); wcaD (Putative colanic acid polymerase WcaD); wcaC (Colanic acid biosynthesis glycosyltransferase WcaC); OLR17628.1 (Colanic acid biosynthesis glycosyltransferase WcaA); OLR17629.1 (Tyrosine-protein kinase); OLR17630.1 (Protein tyrosine phosphatase); OLR17631.1 (Polysaccharide export protein Wza)
NADP+ binding, and Glycosyltransferase subfamily 4-like, N-terminal domain: OLR17619.1 (Colanic acid biosynthesis glycosyltransferase WcaI); OLR17620.1 (GDP-mannose mannosyl hydrolase); fcl (GDP-fucose synthetase); gmd (GDP-mannose 4,6-dehydratase); wcaE (Colanic acid biosynthesis glycosyltransferase WcaE); wcaC (Colanic acid biosynthesis glycosyltransferase WcaC)
O-Antigen nucleotide sugar biosynthesis, and Polysaccharide biosynthesis protein: OLR21185.1 (UTP--glucose-1-phosphate uridylyltransferase); OLR21634.1 (UDP-glucose 6-dehydrogenase); OLR17606.1 (Hypothetical protein); OLR17607.1 (Aminotransferase); OLR17608.1 (dTDP-6-deoxy-3,4-keto-hexulose isomerase); OLR17609.1 (Glucose-1-phosphate thymidylyltransferase); OLR19069.1 (dTDP-glucose 4,6-dehydratase); OLR17610.1 (GalU regulator GalF); OLR17611.1 (UDP-N-acetylglucosamine 4-epimerase); OLR17617.1 (Phosphomannomutase); OLR17618.1 (Mannose-1-phosphate guanylyltransferase/mannose-6-phosphate isomerase); glmM (Phosphoglucosamine mutase); glmU (UDP-N-acetylglucosamine diphosphorylase/glucosamine-1-phosphate N-acet); glmS (Glutamine--fructose-6-phosphate aminotransferase)
Mixed, incl. Polyketide sugar unit biosynthesis, and UDP binding domain: OLR21634.1 (UDP-glucose 6-dehydrogenase); OLR17606.1 (Hypothetical protein); OLR17607.1 (Aminotransferase); OLR17608.1 (dTDP-6-deoxy-3,4-keto-hexulose isomerase); OLR17609.1 (Glucose-1-phosphate thymidylyltransferase); OLR19069.1 (dTDP-glucose 4,6-dehydratase)
Nucleotidyl transferase domain, and Alpha-D-phosphohexomutase superfamily: OLR21185.1 (UTP--glucose-1-phosphate uridylyltransferase); OLR17610.1 (GalU regulator GalF); OLR17617.1 (Phosphomannomutase); OLR17618.1 (Mannose-1-phosphate guanylyltransferase/mannose-6-phosphate isomerase); glmM (Phosphoglucosamine mutase); glmU (UDP-N-acetylglucosamine diphosphorylase/glucosamine-1-phosphate N-acet); glmS (Glutamine--fructose-6-phosphate aminotransferase)
Enterobacterial common antigen metabolic process: wecA (Undecaprenyl-phosphate alpha-N-acetylglucosaminyl 1-phosphate transfer); wzzE (Polysaccharide chain length modulation protein); wecB (UDP-N-acetylglucosamine 2-epimerase); wecC (UDP-N-acetyl-D-mannosamine dehydrogenase); OLR18782.1 (TDP-D-fucosamine acetyltransferase); wecE (dTDP-4-amino-4,6-dideoxygalactose transaminase); wzxE (O-antigen translocase); wecF (4-alpha-L-fucosyltransferase); wzyE (Enterobacterial common antigen polymerase); wecG (Lipopolysaccharide N-acetylmannosaminouronosyltransferase)
Enterobacterial common antigen metabolic process: OLR18782.1 (TDP-D-fucosamine acetyltransferase); wecE (dTDP-4-amino-4,6-dideoxygalactose transaminase); wzxE (O-antigen translocase); wecF (4-alpha-L-fucosyltransferase); wzyE (Enterobacterial common antigen polymerase)
Enterobacterial common antigen metabolic process: wecA (Undecaprenyl-phosphate alpha-N-acetylglucosaminyl 1-phosphate transfer); wzzE (Polysaccharide chain length modulation protein); wecB (UDP-N-acetylglucosamine 2-epimerase); wecC (UDP-N-acetyl-D-mannosamine dehydrogenase); wecG (Lipopolysaccharide N-acetylmannosaminouronosyltransferase)
Lipopolysaccharide biosynthesis: lpxC (UDP-3-O-[3-hydroxymyristoyl] N-acetylglucosamine deacetylase); lpxD (UDP-3-O-(3-hydroxymyristoyl)glucosamine N-acyltransferase); fabZ (3-hydroxyacyl-[acyl-carrier-protein] dehydratase FabZ); lpxA (acyl-[acyl-carrier-protein]--UDP-N- acetylglucosamine O-acyltransferas); lpxB (lipid-A-disaccharide synthase); OLR19871.1 (D-glycero-beta-D-manno-heptose-1,7-bisphosphate 7-phosphatase); gmhA (Phosphoheptose isomerase); lpxH (UDP-2,3-diacylglucosamine diphosphatase); lpxK (Tetraacyldisaccharide 4'-kinase); kdsB (3-deoxy-manno-octulosonate cytidylyltransferase); lpxL (Lipid A biosynthesis lauroyl acyltransferase); OLR20821.1 (Acylates the intermediate (KDO)2-lipid IVA to form (KDO)2-(palmitoleoy); kdsA (3-deoxy-8-phosphooctulonate synthase); lpxM (Lipid A biosynthesis (KDO)2-(lauroyl)-lipid IVA acyltransferase); OLR18064.1 (Arabinose 5-phosphate isomerase GutQ); hldE (Bifunctional heptose 7-phosphate kinase/heptose 1-phosphate adenyltran); OLR18538.1 (D-arabinose 5-phosphate isomerase); OLR18539.1 (3-deoxy-D-manno-octulosonate 8-phosphate phosphatase); OLR18724.1 (Lipopolysaccharide biosynthesis protein); OLR18725.1 (3-deoxy-D-manno-octulosonic acid transferase); OLR18730.1 (Glycosyl transferase family 1); OLR18731.1 (Putative lipopolysaccharide heptosyltransferase III); OLR18732.1 (Lipopolysaccharide heptosyltransferase 1); OLR18733.1 (ADP-heptose--LPS heptosyltransferase); hldD (ADP-glyceromanno-heptose 6-epimerase); OLR18737.1 (Family 2 glycosyl transferase)
Lipid A biosynthesis, and Lipopolysaccharide biosynthesis: lpxC (UDP-3-O-[3-hydroxymyristoyl] N-acetylglucosamine deacetylase); lpxD (UDP-3-O-(3-hydroxymyristoyl)glucosamine N-acyltransferase); fabZ (3-hydroxyacyl-[acyl-carrier-protein] dehydratase FabZ); lpxA (acyl-[acyl-carrier-protein]--UDP-N- acetylglucosamine O-acyltransferas); lpxB (lipid-A-disaccharide synthase); lpxK (Tetraacyldisaccharide 4'-kinase); kdsB (3-deoxy-manno-octulosonate cytidylyltransferase); kdsA (3-deoxy-8-phosphooctulonate synthase); OLR18064.1 (Arabinose 5-phosphate isomerase GutQ); OLR18538.1 (D-arabinose 5-phosphate isomerase); OLR18539.1 (3-deoxy-D-manno-octulosonate 8-phosphate phosphatase); OLR18725.1 (3-deoxy-D-manno-octulosonic acid transferase)
Lipopolysaccharide biosynthesis, and KpsF-like, SIS domain: lpxK (Tetraacyldisaccharide 4'-kinase); kdsB (3-deoxy-manno-octulosonate cytidylyltransferase); kdsA (3-deoxy-8-phosphooctulonate synthase); OLR18064.1 (Arabinose 5-phosphate isomerase GutQ); OLR18538.1 (D-arabinose 5-phosphate isomerase); OLR18539.1 (3-deoxy-D-manno-octulosonate 8-phosphate phosphatase); OLR18725.1 (3-deoxy-D-manno-octulosonic acid transferase)
Lipid A biosynthesis: lpxC (UDP-3-O-[3-hydroxymyristoyl] N-acetylglucosamine deacetylase); lpxD (UDP-3-O-(3-hydroxymyristoyl)glucosamine N-acyltransferase); fabZ (3-hydroxyacyl-[acyl-carrier-protein] dehydratase FabZ); lpxA (acyl-[acyl-carrier-protein]--UDP-N- acetylglucosamine O-acyltransferas); lpxB (lipid-A-disaccharide synthase)
RNA polymerase: rpoB (DNA-directed RNA polymerase subunit beta); rpoC (DNA-directed RNA polymerase subunit beta); rpoD (RNA polymerase sigma factor RpoD); rpoZ (DNA-directed RNA polymerase subunit omega); rpoA (DNA-directed RNA polymerase subunit alpha)
Glycosyltransferase family 9 (heptosyltransferase), and ADP-L-glycero-beta-D-manno-heptose metabolic process: OLR19871.1 (D-glycero-beta-D-manno-heptose-1,7-bisphosphate 7-phosphatase); gmhA (Phosphoheptose isomerase); hldE (Bifunctional heptose 7-phosphate kinase/heptose 1-phosphate adenyltran); OLR18724.1 (Lipopolysaccharide biosynthesis protein); OLR18730.1 (Glycosyl transferase family 1); OLR18731.1 (Putative lipopolysaccharide heptosyltransferase III); OLR18732.1 (Lipopolysaccharide heptosyltransferase 1); OLR18733.1 (ADP-heptose--LPS heptosyltransferase); hldD (ADP-glyceromanno-heptose 6-epimerase); OLR18737.1 (Family 2 glycosyl transferase)
Glycosyltransferase family 9 (heptosyltransferase), and ADP-L-glycero-beta-D-manno-heptose metabolic process: OLR18730.1 (Glycosyl transferase family 1); OLR18731.1 (Putative lipopolysaccharide heptosyltransferase III); OLR18732.1 (Lipopolysaccharide heptosyltransferase 1); OLR18733.1 (ADP-heptose--LPS heptosyltransferase); hldD (ADP-glyceromanno-heptose 6-epimerase)
Type 1 protein exporter, and DNA N-glycosylase activity: OLR20036.1 (Multidrug ABC transporter permease/ATP-binding protein); OLR20037.1 (Multidrug ABC transporter permease/ATP-binding protein); msbA (Lipid ABC transporter permease/ATP-binding protein); OLR20517.1 (Hypothetical protein); OLR20518.1 (Hypothetical protein)
Mixed, incl. Glycosyltransferase 2-like, and Serine-type endopeptidase activity: OLR21439.1 (Hypothetical protein); OLR21768.1 (DNA polymerase V); OLR21440.1 (Hypothetical protein); OLR21441.1 (Translocase); OLR21442.1 (Glycosyltransferase); OLR21443.1 (Hypothetical protein)
Oxidative phosphorylation, and Formate metabolic process: fdhD (Sulfurtransferase FdhD); OLR19279.1 (Hypothetical protein); OLR19316.1 (Hypothetical protein); OLR19430.1 (Formate dehydrogenase subunit alpha); OLR19431.1 (Spermidine/putrescine ABC transporter substrate-binding protein); cyoE (Protoheme IX farnesyltransferase); OLR20017.1 (Cytochrome o ubiquinol oxidase subunit IV); OLR20018.1 (Cytochrome o ubiquinol oxidase subunit III); OLR20019.1 (Cytochrome o ubiquinol oxidase subunit I); OLR20020.1 (Cytochrome o ubiquinol oxidase subunit II); OLR20475.1 (NAD(P)-dependent oxidoreductase); OLR20652.1 (FAD-dependent oxidoreductase); OLR21079.1 (CbbBc protein); OLR21088.1 (Alpha/beta hydrolase); OLR21776.1 (Hypothetical protein); nuoN (NADH-quinone oxidoreductase subunit N); OLR17772.1 (NADH-quinone oxidoreductase subunit M); OLR17773.1 (NADH-quinone oxidoreductase subunit L); nuoK (NADH-quinone oxidoreductase subunit K); nuoJ (NADH:ubiquinone oxidoreductase subunit J); nuoI (NADH-quinone oxidoreductase subunit I); nuoH (NADH-quinone oxidoreductase subunit H); OLR17778.1 (NADH-quinone oxidoreductase subunit G); nuoF (NADH-quinone oxidoreductase subunit F); OLR17780.1 (NADH-quinone oxidoreductase subunit E); nuoC (NADH-quinone oxidoreductase subunit C/D); nuoB (NADH dehydrogenase); nuoA (NADH-quinone oxidoreductase subunit A); OLR17913.1 (Hypothetical protein); OLR17956.1 (Ferredoxin); OLR18068.1 (Carbamoyltransferase HypF); OLR18069.1 (Formate dehydrogenase subunit alpha); OLR18070.1 (Formate dehydrogenase); OLR18074.1 (Hydrogenase maturation peptidase HycI); OLR18075.1 (Required for the maturation of the formate hydrogenlyase complex); OLR18076.1 (Formate hydrogenlyase); OLR18077.1 (Electron transfer protein for hydrogenase-3); hycE (Hydrogenase 3 large subunit); hycD (Hydrogenase 3 membrane subunit); OLR18080.1 (Formate hydrogenlyase subunit 3); OLR18081.1 (Formate hydrogenlyase); OLR18082.1 (Transcriptional regulator); hypA (Hydrogenase maturation nickel metallochaperone HypA); OLR18084.1 (Hydrogenase accessory protein HypB); OLR18085.1 (Hydrogenase assembly chaperone); OLR18086.1 (Hydrogenase formation protein HypD); OLR18087.1 (Hydrogenase expression/formation protein HypE); OLR18088.1 (Transcriptional regulator FhlA); OLR18160.1 (Pitrilysin); OLR18361.1 (Hypothetical protein); OLR18497.1 (Hypothetical protein); OLR18999.1 (Peptidylprolyl isomerase)
Mixed, incl. Oxidoreduction-driven active transmembrane transporter activity, and 4Fe-4S dicluster domain: OLR19279.1 (Hypothetical protein); OLR19316.1 (Hypothetical protein); cyoE (Protoheme IX farnesyltransferase); OLR20017.1 (Cytochrome o ubiquinol oxidase subunit IV); OLR20018.1 (Cytochrome o ubiquinol oxidase subunit III); OLR20019.1 (Cytochrome o ubiquinol oxidase subunit I); OLR20020.1 (Cytochrome o ubiquinol oxidase subunit II); OLR20475.1 (NAD(P)-dependent oxidoreductase); OLR21088.1 (Alpha/beta hydrolase); OLR21776.1 (Hypothetical protein); nuoN (NADH-quinone oxidoreductase subunit N); OLR17772.1 (NADH-quinone oxidoreductase subunit M); OLR17773.1 (NADH-quinone oxidoreductase subunit L); nuoK (NADH-quinone oxidoreductase subunit K); nuoJ (NADH:ubiquinone oxidoreductase subunit J); nuoI (NADH-quinone oxidoreductase subunit I); nuoH (NADH-quinone oxidoreductase subunit H); OLR17778.1 (NADH-quinone oxidoreductase subunit G); nuoF (NADH-quinone oxidoreductase subunit F); OLR17780.1 (NADH-quinone oxidoreductase subunit E); nuoC (NADH-quinone oxidoreductase subunit C/D); nuoB (NADH dehydrogenase); nuoA (NADH-quinone oxidoreductase subunit A); OLR17956.1 (Ferredoxin); OLR18160.1 (Pitrilysin); OLR18361.1 (Hypothetical protein); OLR18497.1 (Hypothetical protein)
Quinone, and Peptidase M16, C-terminal: OLR19316.1 (Hypothetical protein); OLR20475.1 (NAD(P)-dependent oxidoreductase); OLR21088.1 (Alpha/beta hydrolase); nuoN (NADH-quinone oxidoreductase subunit N); OLR17772.1 (NADH-quinone oxidoreductase subunit M); OLR17773.1 (NADH-quinone oxidoreductase subunit L); nuoK (NADH-quinone oxidoreductase subunit K); nuoJ (NADH:ubiquinone oxidoreductase subunit J); nuoI (NADH-quinone oxidoreductase subunit I); nuoH (NADH-quinone oxidoreductase subunit H); OLR17778.1 (NADH-quinone oxidoreductase subunit G); nuoF (NADH-quinone oxidoreductase subunit F); OLR17780.1 (NADH-quinone oxidoreductase subunit E); nuoC (NADH-quinone oxidoreductase subunit C/D); nuoB (NADH dehydrogenase); nuoA (NADH-quinone oxidoreductase subunit A); OLR17956.1 (Ferredoxin); OLR18160.1 (Pitrilysin); OLR18361.1 (Hypothetical protein); OLR18497.1 (Hypothetical protein)
